EMBL GEMs Pseudoalteromonas byunsanensis JCM 12483: Transport
Organism: Pseudoalteromonas byunsanensis JCM 12483
48 reactions and 38 genes.
The model file names no subsystems; reactions are grouped by the subsystem or pathway that their identifiers have in BiGG, VMH, KEGG or MetaCyc, so a group may be only a fragment of its pathway.

- H+ [extracellular space] + 2-Phosphoglycolate [extracellular space] ⇌ 2-Phosphoglycolate [cytosol] + H+ [cytosol]. 2 Phosphoglycolate transport inout via proton symport, no gene assigned.
- 3'-AMP [extracellular space] + H+ [extracellular space] ⇌ H+ [cytosol] + 3'-AMP [cytosol]. 3  AMP transport inout via proton symport, no gene assigned.
- 3'-cmp [extracellular space] + H+ [extracellular space] ⇌ H+ [cytosol] + 3'-cmp [cytosol]. 3  CMP transport in via proton symport, no gene assigned.
- 3'-GMP [extracellular space] + H+ [extracellular space] ⇌ H+ [cytosol] + 3'-GMP [cytosol]. Guanosine 3  phsophate transport inout via proton symport, no gene assigned.
- 3'-UMP [extracellular space] + H+ [extracellular space] ⇌ H+ [cytosol] + 3'-UMP [cytosol]. 3  UMP transport in via proton symport, no gene assigned.
- Adenosine [extracellular space] + H+ [extracellular space] → Adenosine [cytosol] + H+ [cytosol]. Adenosine transport in via proton symport, encoded by WP_070993641.1.
- L-Arabinose [extracellular space] + H+ [extracellular space] ⇌ L-Arabinose [cytosol] + H+ [cytosol]. L-arabinose transport via proton symport, encoded by WP_070990591.1.
- L-Aspartate [extracellular space] + H+ [extracellular space] ⇌ L-Aspartate [cytosol] + H+ [cytosol]. L aspartate reversible transport via proton symport, encoded by WP_070991650.1.
- Cadmium [cytosol] + H+ [extracellular space] + Potassium [extracellular space] → H+ [cytosol] + Potassium [cytosol] + Cadmium [extracellular space]. Cadminum transport out via antiport, encoded by WP_070992952.1.
- Citrate [extracellular space] + H+ [extracellular space] + Nickel [extracellular space] → Citrate [cytosol] + H+ [cytosol] + Nickel [cytosol]. Citrate transport in via Ni complex, no gene assigned.
- Citrate [extracellular space] + Co2+ [extracellular space] + H+ [extracellular space] → Citrate [cytosol] + Co2+ [cytosol] + H+ [cytosol]. Citrate transport in via Co complex, no gene assigned.
- ATP [cytosol] + Cu2+ [cytosol] + H2O [cytosol] → ADP [cytosol] + H+ [cytosol] + Phosphate [cytosol] + Cu2+ [extracellular space]. Copper export via ATPase (EC 3.6.3.4), encoded by WP_070992710.1.
- Cytidine [extracellular space] + H+ [extracellular space] → Cytidine [cytosol] + H+ [cytosol]. Cytidine transport in via proton symport, encoded by WP_070993641.1.
- D-Alanine [extracellular space] + H+ [extracellular space] ⇌ D-Alanine [cytosol] + H+ [cytosol]. D-alanine transport via proton symport, encoded by WP_070992270.1 or WP_070992321.1 or WP_070993619.1.
- H+ [extracellular space] + Dextrin [extracellular space] → H+ [cytosol] + Dextrin [cytosol]. Dextrin transport in via proton symport, no gene assigned.
- ATP [cytosol] + H2O [cytosol] + Cys-Gly [extracellular space] → ADP [cytosol] + Cys-Gly [cytosol] + H+ [cytosol] + Phosphate [cytosol]. Dipeptide transport via ABC system  cgly, no gene assigned.
- H+ [extracellular space] + D-Serine [extracellular space] ⇌ H+ [cytosol] + D-Serine [cytosol]. D-serine transport via proton symport, encoded by WP_070992321.1.
- ATP [cytosol] + H2O [cytosol] + Fe2+ [extracellular space] → ADP [cytosol] + Fe2+ [cytosol] + H+ [cytosol] + Phosphate [cytosol]. Iron (II) transport via ABC system, encoded by WP_070990086.1.
- Phosphoenolpyruvate [cytosol] + D-Fructose [extracellular space] → D-Fructose 1-phosphate [cytosol] + Pyruvate [cytosol]. D-fructose transport via PEP:Pyr PTS, encoded by WP_070992164.1 or (WP_070983158.1 and WP_070991318.1 and WP_070992164.1).
- D-Galactose [extracellular space] + H+ [extracellular space] → D-Galactose [cytosol] + H+ [cytosol]. D galactose transport in via proton symport, encoded by WP_070990593.1.
- D-Glucuronate [extracellular space] + H+ [extracellular space] ⇌ D-Glucuronate [cytosol] + H+ [cytosol]. D-glucuronate transport via proton symport, reversible, no gene assigned.
- ATP [cytosol] + H2O [cytosol] + L-Glutamate [extracellular space] → ADP [cytosol] + L-Glutamate [cytosol] + H+ [cytosol] + Phosphate [cytosol]. L-glutamate transport via ABC system (EC 3.6.3.21), encoded by WP_070990430.1 and WP_084228071.1.
- L-Glutamate [extracellular space] + H+ [extracellular space] ⇌ L-Glutamate [cytosol] + H+ [cytosol]. L glutamate transport via proton symport  reversible, encoded by WP_070991650.1 or WP_070992999.1.
- L-Glutamate [extracellular space] + Sodium [extracellular space] → L-Glutamate [cytosol] + Sodium [cytosol]. Na+/glutamate symport, encoded by WP_070991650.1 or WP_070992999.1.
- Glycine betaine [extracellular space] + H+ [extracellular space] ⇌ Glycine betaine [cytosol] + H+ [cytosol]. Glycine betaine transport via proton symport, reversible, encoded by WP_070990276.1.
- H+ [periplasm] + Hexadecanoate (n-C16:0) [periplasm] → H+ [cytosol] + Hexadecanoate (n-C16:0) [cytosol]. Hexadecanoate transport via proton symport, encoded by WP_070991964.1 or WP_070993414.1.
- Hg2+ [extracellular space] ⇌ Hg2+ [cytosol]. Mercury transport, no gene assigned.
- Potassium [extracellular space] → Potassium [cytosol]. Potassium transport via uniport (facilitated diffusion), encoded by WP_070991190.1.
- L-Lactate [cytosol] + Sodium [cytosol] + 2 H+ [extracellular space] + L-Malate [extracellular space] → 2 H+ [cytosol] + L-Malate [cytosol] + L-Lactate [extracellular space] + Sodium [extracellular space]. Malate HNa lactate antiporter, encoded by WP_070990798.1.
- ATP [cytosol] + H2O [cytosol] + Maltotriose [extracellular space] → ADP [cytosol] + H+ [cytosol] + Maltotriose [cytosol] + Phosphate [cytosol]. Maltotriose transport via ABC system (EC 3.6.3), no gene assigned.
- Magnesium [extracellular space] → Magnesium [cytosol]. Magnesium transport in/out via permease (no H+), encoded by WP_070989917.1 or WP_070992167.1.
- H+ [extracellular space] + Mn2+ [extracellular space] → H+ [cytosol] + Mn2+ [cytosol]. Manganese transport in via proton symport, encoded by WP_070993768.1.
- 4 H+ [cytosol] + Sodium [cytosol] + NADH [cytosol] + Ubiquinone-8 [cytosol] → NAD+ [cytosol] + Ubiquinol-8 [cytosol] + 3 H+ [periplasm] + Sodium [periplasm]. NADH: quinone oxidoreductas, NQR-type, encoded by WP_070983820.1 and WP_070989761.1 and WP_070989763.1 and WP_070989765.1 and WP_070989767.1 and WP_070989939.1.
- Sodium [cytosol] + 2 H+ [extracellular space] → 2 H+ [cytosol] + Sodium [extracellular space]. Sodium proton antiporter (H:NA is 2), encoded by WP_070990581.1.
- H+ [periplasm] + Ammonium [periplasm] → H+ [cytosol] + Ammonium [cytosol]. Ammonia ireversible transport (periplasm), encoded by WP_070989795.1.
- H+ [extracellular space] + Nitrite [extracellular space] ⇌ H+ [cytosol] + Nitrite [cytosol]. Nitrite transport in via proton symport, reversible, no gene assigned.
- H+ [periplasm] + Octadecanoate (n-C18:0) [periplasm] → H+ [cytosol] + Octadecanoate (n-C18:0) [cytosol]. Octadecanoate transport via proton symport, encoded by WP_070991410.1.
- H+ [periplasm] + Octadecenoate (n-C18:1) [periplasm] → H+ [cytosol] + Octadecenoate (n-C18:1) [cytosol]. Octadecenoate transport via proton symport, encoded by WP_070991410.1.
- 3 Sodium [extracellular space] + Phosphate [extracellular space] → 3 Sodium [cytosol] + Phosphate [cytosol]. Phosphate transport in/out via three Na+ symporter, encoded by WP_070992733.1.
- H+ [extracellular space] + L-Serine [extracellular space] ⇌ H+ [cytosol] + L-Serine [cytosol]. L serine reversible transport via proton symport, encoded by WP_070991448.1.
- H+ [extracellular space] + Sulfate [extracellular space] → H+ [cytosol] + Sulfate [cytosol]. Sulfate transport in via proton symport, encoded by WP_070990843.1.
- Sulfur [extracellular space] ⇌ Sulfur [cytosol]. Sulfur diffusion, spontaneous (no gene).
- H+ [extracellular space] + Thymidine [extracellular space] → H+ [cytosol] + Thymidine [cytosol]. Thymidine transport in via proton symport, encoded by WP_070993641.1.
- H+ [extracellular space] + L-Threonine [extracellular space] ⇌ H+ [cytosol] + L-Threonine [cytosol]. L threonine reversible transport via proton symport, encoded by WP_084228192.1.
- ATP [cytosol] + H2O [cytosol] + Trehalose [extracellular space] → ADP [cytosol] + H+ [cytosol] + Phosphate [cytosol] + Trehalose [cytosol]. Trehalose  transport via ABC system, no gene assigned.
- H+ [extracellular space] + L-Tyrosine [extracellular space] ⇌ H+ [cytosol] + L-Tyrosine [cytosol]. L tyrosine reversible transport via proton symport, encoded by WP_084228229.1.
- Citrate [extracellular space] + H+ [extracellular space] + Zinc [extracellular space] → Citrate [cytosol] + H+ [cytosol] + Zinc [cytosol]. Citrate transport in via Zn complex, no gene assigned.
- Zinc [cytosol] + H+ [extracellular space] + Potassium [extracellular space] → H+ [cytosol] + Potassium [cytosol] + Zinc [extracellular space]. Zinc transport out via antiport, encoded by WP_070992952.1.

Genes: WP_070993641.1, WP_070990591.1, WP_070991650.1, WP_070992952.1, WP_070992710.1, WP_070992270.1, WP_070992321.1, WP_070993619.1, WP_070990086.1, WP_070992164.1, WP_070983158.1, WP_070991318.1, WP_070990593.1, WP_070990430.1, WP_084228071.1, WP_070992999.1, WP_070990276.1, WP_070991964.1, WP_070993414.1, WP_070991190.1, WP_070990798.1, WP_070989917.1, WP_070992167.1, WP_070993768.1, WP_070983820.1, WP_070989761.1, WP_070989763.1, WP_070989765.1, WP_070989767.1, WP_070989939.1, WP_070990581.1, WP_070989795.1, WP_070991410.1, WP_070992733.1, WP_070991448.1, WP_070990843.1, WP_084228192.1, WP_084228229.1